Ubiquinone and other terpenoid-quinone biosynthesis in Roseburia faecis ERR1022321
Subsystem of AGORA2 Roseburia faecis ERR1022321, a genome-scale metabolic model of Roseburia faecis ERR1022321, version 2.01. It holds 13 reactions.

reaction | equation | compartment | EC | gene rule | PMID
CHRPL: Chorismate pyruvate lyase | chorismate => 4-hydroxybenzoate + Pyruvate | cytosol | 4.1.3.40 | - | -
HBZOPT: Hydroxybenzoate octaprenyltransferase | 4-hydroxybenzoate + all-trans-Octaprenyl diphosphate => 3-Octaprenyl-4-hydroxybenzoate + Diphosphate | cytosol | 2.5.1.39 | - | -
OPHBDC: Octaprenyl-hydroxybenzoate decarboxylase | 3-Octaprenyl-4-hydroxybenzoate + H+ => 2-Octaprenylphenol + CO2 | cytosol | 4.1.1.- | - | -
OPHHX3: 2-Octaprenylphenol hydroxylase (anaerobic) | 2-Octaprenylphenol + 2 ATP + 3 H2O + NAD+ => 2-Octaprenyl-6-hydroxyphenol + 2 ADP + 3 H+ + NADH + 2 phosphate | cytosol | - | - | -
OHPHM: 2-octaprenyl-6-hydroxyphenol methylase | 2-Octaprenyl-6-hydroxyphenol + S-Adenosyl-L-methionine => 2-Octaprenyl-6-methoxyphenol + S-Adenosyl-L-homocysteine + H+ | cytosol | 2.1.1.222, 2.1.1.64 | - | -
OMPHHX3: 2-octaprenyl-6-methoxyphenol hydroxylase (anaerobic) | 2-Octaprenyl-6-methoxyphenol + 2 ATP + 3 H2O + NAD+ => 2-Octaprenyl-6-methoxy-1,4-benzoquinol + 2 ADP + 3 H+ + NADH + 2 phosphate | cytosol | 1.14.13.- | - | -
OMBZLM: 2-Octaprenyl-6-methoxy-benzoquinol methylase | 2-Octaprenyl-6-methoxy-1,4-benzoquinol + S-Adenosyl-L-methionine => 2-Octaprenyl-3-methyl-6-methoxy- 1,4-benzoquinol + S-Adenosyl-L-homocysteine + H+ | cytosol | 2.1.1.201 | - | -
OMMBLHX3: 2-Octaprenyl-3-methyl-6-methoxy-1,4-benzoquinol hydroxylase (anaerobic) | 2-Octaprenyl-3-methyl-6-methoxy- 1,4-benzoquinol + 2 ATP + 3 H2O + NAD+ => 2-Octaprenyl-3-methyl-5-hydroxy-6-methoxy-1,4-benzoquinol + 2 ADP + 3 H+ + NADH + 2 phosphate | cytosol | 1.14.13.- | - | -
DMQMT: 3-Dimethylubiquinonol 3-methyltransferase | 2-Octaprenyl-3-methyl-5-hydroxy-6-methoxy-1,4-benzoquinol + S-Adenosyl-L-methionine => S-Adenosyl-L-homocysteine + H+ + Ubiquinol-8 | cytosol | 2.1.1.64 | - | -
AMMQT7rev: S-adenosylmethione:2-demthylmenaquinone methyltransferase (menaquinone 7), reversed | S-Adenosyl-L-homocysteine + H+ + Menaquinone 7 => 2-Demethylmenaquinone 7 + S-Adenosyl-L-methionine | cytosol | 2.1.1.163 | - | -
DHNAOT7: 1,4-dihydroxy-2-naphthoate polyprenyltransferase | 2-Demethylmenaquinone 7 + CO2 + NADH + Diphosphate => 1,4-Dihydroxy-2-naphthoate + all-trans-Heptaprenyl diphosphate + NAD+ | cytosol | 2.5.1.74 | - | -
DHNAOT4: 1,4-dihydroxy-2-naphthoate octaprenyltransferase | 1,4-Dihydroxy-2-naphthoate + H+ + all-trans-Octaprenyl diphosphate => 2-Demethylmenaquinol 8 + CO2 + Diphosphate | cytosol | 2.5.1.74 | - | -
AMMQT8: S-adenosylmethione:2-demthylmenaquinone methyltransferase (menaquinone 8) | 2-Demethylmenaquinone 8 + S-Adenosyl-L-methionine => S-Adenosyl-L-homocysteine + H+ + Menaquinone 8 | cytosol | - | - | -